Organism: Mus musculus (translated from human by orthology)
Evidence: text mining, prediction, high-throughput screens or automatic expansion of pathway diagrams; not curated as such by hand

Text-mined or predicted regulation:
1. Cdk1 (Cyclin-dependent kinase 1) acts on [this gene product] [NetworKIN; PMID 17570479]
2. Gsk3b (Glycogen synthase kinase-3 beta) acts on [this gene product] [NetworKIN; PMID 17570479]
3. Mapk14 (Mitogen-activated protein kinase 14) acts on [this gene product] [NetworKIN; PMID 17570479]
4. Creb1 (Cyclic AMP-responsive element-binding protein 1) induces transcription of [this gene product] [GEREDB, RegNetwork, TRED, DoRothEA confidence D; PMID 12531389]
5. Sp1 induces transcription of [this gene product] [GEREDB, RegNetwork, TRED, DoRothEA confidence D; PMID 12531389]
6. Sp3 (Transcription factor Sp3) induces transcription of [this gene product] [GEREDB, RegNetwork, TRED, DoRothEA confidence D; PMID 12531389]
7. Transcription factors without a cited paper, each regulates transcription of [this gene product]: Cebpa, Ctcf, Ets1, Foxa1, Foxp1, Hnf4a [PAZAR, DoRothEA confidence D]; Glyr1, Thap11 [ReMap, DoRothEA confidence D]; Myb [ARACNe-GTEx, RegNetwork, TRED, DoRothEA confidence D]; Stat1 [HOCOMOCO, PAZAR, DoRothEA confidence C]
8. Phosphorylation at Ser589 by Cdk1 [KEA; PMID 17570479]; Gsk3b [KEA; PMID 17570479]; Mapk14 [KEA; PMID 17570479]
9. Phosphorylation at Ser598 by Cdk1 [KEA; PMID 17570479]; Gsk3b [KEA; PMID 17570479]; Mapk14 [KEA; PMID 17570479]

Target: Exo1
Identifier: Q9QZ11
Protein name: Exonuclease 1